MapMan bin: Protein homeostasis > protein quality control > plastidial Hsp70 chaperone system > chaperone (cpHsc70)
Species: Musa acuminata
Database: MapMan bin assignment (PLAZA 5.0)
Identifier: 19.1.4.1
Parent bin: Protein homeostasis > protein quality control > plastidial Hsp70 chaperone system

Genes assigned to this bin (3):
- Ma06_g30090
- Ma06_g13850
- Ma09_g07430
